# Carbohydrate metabolism > nucleotide sugar biosynthesis > UDP-N-acetylglucosamine biosynthesis

Organism: Carpinus fangiana
Source: MapMan bin assignment (PLAZA 5.0)

Carbohydrate metabolism > nucleotide sugar biosynthesis > UDP-N-acetylglucosamine biosynthesis > de novo biosynthesis (4):
- Cfa000676
- Cfa016607
- Cfa020929
- Cfa023099

Carbohydrate metabolism > nucleotide sugar biosynthesis > UDP-N-acetylglucosamine biosynthesis > salvage biosynthesis (3):
Cfa000809, Cfa023541, Cfa023542

Identifier: 3.13.9
Parent bin: Carbohydrate metabolism > nucleotide sugar biosynthesis
Child terms with annotated genes: Carbohydrate metabolism > nucleotide sugar biosynthesis > UDP-N-acetylglucosamine biosynthesis > de novo biosynthesis (4); Carbohydrate metabolism > nucleotide sugar biosynthesis > UDP-N-acetylglucosamine biosynthesis > salvage biosynthesis (3)
